Organism: Manihot esculenta
Source: MapMan bin assignment (MapMan store resource 540)

Genes assigned to this bin (1):
- LOC110612063 (ureidoglycolate hydrolase)

MapMan bin: Nucleotide metabolism > purines > catabolism > ureidoglycolate amidohydrolase
Identifier: 6.1.5.10
Parent bin: Nucleotide metabolism > purines > catabolism
